Non-phosphorylated Entner-Doudoroff pathway in Nodosilinea sp. E11

Genome GCF_032813545.1 (Cyanobacteriota); 6 of 11 orthologous groups present.

- Gdh, Glucose 1-dehydrogenase (COG1063; EC 1.1.1.47): RRF56_RS05500 (WP_317036629.1, 393 aa)
- Gld, Glucose 1-dehydrogenase (COG2303; EC 1.1.5.9): RRF56_RS07410 (WP_317036998.1, 503 aa)
- Gnl, Gluconolactonase (COG3386; EC 3.1.1.17): RRF56_RS13535 (WP_317038169.1, 298 aa)
- GntK, Gluconate kinase (COG3265; EC 2.7.1.12): RRF56_RS09255 (WP_317037351.1, 171 aa)
- GntF, Gluconate kinase (COG1070; EC 2.7.1.12): RRF56_RS12890 (WP_317038046.1, 517 aa), RRF56_RS22190 (WP_317035324.1, 418 aa)
- Gad, Gluconate dehydratase (COG4948; EC 4.2.1.39): RRF56_RS08865 (WP_317037275.1, 330 aa), RRF56_RS21810 (WP_317035252.1, 351 aa), RRF56_RS25965 (WP_317036053.1, 388 aa)
Not found in this genome: CutA (COG1529), CutB (COG1319), CutC (COG2080), GckA (COG2379), GarK (COG1929)
